Organism: Simiduia aestuariiviva. Proteins placed by automatic annotation (unreviewed entries).

Sub-pathway: KDO(2)-lipid A from CMP-3-deoxy-D-manno-octulosonate and lipid IV(A)
Step 3 of 4: Kdo2-lipid IVA acyltransferase (EC 2.3.1.241). Genes: lpxL (FHS30_001037, A0A839UM58)
  an alpha-Kdo-(2->4)-alpha-Kdo-(2->6)-lipid IVA + a fatty acyl-[ACP] = an alpha-Kdo-(2->4)-alpha-Kdo-(2->6)-(acyl)-lipid IVA + holo-[ACP] [RHEA:69396]

Not placed at a step:
Other members. Genes: acpP (FHS30_001389, A0A839US42)

Pathway: KDO(2)-lipid A biosynthesis (glycolipid biosynthesis) in Simiduia aestuariiviva.
